Phosphonate and phosphinate metabolism - Anguilla anguilla (European eel)
KEGG pathway aang00440
Organism: Anguilla anguilla (European eel) (Eukaryotes > Animals > Fishes > other Teleostei)
Derived from the reference map by orthology, which does not show that the pathway is active here.
Class: Metabolism > Metabolism of other amino acids

Reactions
2-Aminoethylphosphonate => CMP-2-aminoethylphosphonate. CTP + 2-Aminoethylphosphonate <=> Diphosphate + CMP-2-aminoethylphosphonate (R04247, EC 2.7.7.14). Catalysed by ethanolamine-phosphate cytidylyltransferase: pcyt2 (118220297).
CMP-2-aminoethylphosphonate => Diacylglyceryl-2-aminoethylphosphonate. CMP-2-aminoethylphosphonate + 1,2-Diacyl-sn-glycerol <=> CMP + Diacylglyceryl-2-aminoethylphosphonate (R04920, EC 2.7.8.1). Catalysed by ethanolaminephosphotransferase: selenoi (118230703), 118233430; choline/ethanolamine phosphotransferase: 118208133, cept1b (118211219).
N-Trimethyl-2-aminoethylphosphonate => CMP-N-trimethyl-2-aminoethylphosphonate. CTP + N-Trimethyl-2-aminoethylphosphonate <=> Diphosphate + CMP-N-trimethyl-2-aminoethylphosphonate (R02590, EC 2.7.7.15). Catalysed by choline-phosphate cytidylyltransferase: pcyt1ab (118210286), 118230158, 118235251.
CMP-N-trimethyl-2-aminoethylphosphonate => Diacylglyceryl-N-trimethyl-2-aminoethylphosphonate. CMP-N-trimethyl-2-aminoethylphosphonate + 1,2-Diacyl-sn-glycerol <=> CMP + Diacylglyceryl-N-trimethyl-2-aminoethylphosphonate (R04922, EC 2.7.8.2). Catalysed by diacylglycerol cholinephosphotransferase: chpt1 (118231580); choline/ethanolamine phosphotransferase: 118208133, cept1b.
